Organism: Ceratophyllum demersum
Source: MapMan bin assignment (PLAZA 5.0)

Genes assigned to this bin (2):
- CDE09G0977
- CDE02G1201

MapMan bin: Lipid metabolism > phytosterol biosynthesis > plant sterol pathway > sterol C-22 desaturase
Identifier: 5.5.1.9
Parent bin: Lipid metabolism > phytosterol biosynthesis > plant sterol pathway
